Pathway: Arginine biosynthesis - Pan paniscus (bonobo)
KEGG pathway pps00220
Organism: Pan paniscus (bonobo) (Eukaryotes > Animals > Mammals > Primates)
Derived from the reference map by orthology, which does not show that the pathway is active here.
Class: Metabolism > Amino acid metabolism

Urea cycle (module M00029, complete in this genome):
1) Ammonia => Carbamoyl phosphate. 2 ATP + Ammonia + CO2 + H2O <=> 2 ADP + Orthophosphate + Carbamoyl phosphate (R00149, EC 6.3.4.16). Catalysed by carbamoyl-phosphate synthase (ammonia): CPS1 (100984596).
2) Carbamoyl phosphate + L-Ornithine => L-Citrulline. Carbamoyl phosphate + L-Ornithine <=> Orthophosphate + L-Citrulline (R01398, EC 2.1.3.3). Catalysed by ornithine carbamoyltransferase: OTC (100978580).
3) L-Citrulline + L-Aspartate => N-(L-Arginino)succinate. ATP + L-Citrulline + L-Aspartate <=> AMP + Diphosphate + N-(L-Arginino)succinate (R01954, EC 6.3.4.5). Catalysed by argininosuccinate synthase: ASS1 (100992682).
4) N-(L-Arginino)succinate => L-Arginine + Fumarate. N-(L-Arginino)succinate <=> Fumarate + L-Arginine (R01086, EC 4.3.2.1). Catalysed by argininosuccinate lyase: ASL (117974316).
5) L-Arginine => L-Ornithine + Urea. L-Arginine + H2O <=> L-Ornithine + Urea (R00551, EC 3.5.3.1). Catalysed by arginase: ARG1 (100972438), ARG2 (100974594).

Ornithine-ammonia cycle (module M00978, partly present):
1) Ammonia => L-Glutamine. ATP + L-Glutamate + Ammonia <=> ADP + Orthophosphate + L-Glutamine (R00253, EC 6.3.1.2). Catalysed by glutamine synthetase: GLUL (100975375).
2) L-Glutamine => Carbamoyl phosphate. 2 ATP + L-Glutamine + HCO3- + H2O <=> 2 ADP + Orthophosphate + L-Glutamate + Carbamoyl phosphate (R00575, EC 6.3.5.5). Catalysed by carbamoyl-phosphate synthase / aspartate carbamoyltransferase / dihydroorotase: CAD (100989545).
3) Carbamoyl phosphate => L-Citrulline. Reaction R01398 (OTC), as in step 2 of module M00029.
4) L-Citrulline => N-(L-Arginino)succinate. Reaction R01954 (ASS1), as in step 3 of module M00029.
5) N-(L-Arginino)succinate => L-Arginine. Reaction R01086 (ASL), as in step 4 of module M00029.
6) L-Arginine => CO2 + Ammonia. Reaction R13308. No gene is listed for this step.

Further reactions:
* L-Glutamate => N-Acetyl-L-glutamate. Acetyl-CoA + L-Glutamate <=> CoA + N-Acetyl-L-glutamate (R00259, EC 2.3.1.1). Catalysed by N-acetylglutamate synthase: NAGS (100993190).
* N-Acetylornithine => L-Ornithine. N-Acetylornithine + H2O <=> Acetate + L-Ornithine (R00669, EC 3.5.1.14). Catalysed by aminoacylase: ACY1 (100989711).
* L-Glutamate <=> Ammonia. L-Glutamate + NAD+ + H2O <=> 2-Oxoglutarate + Ammonia + NADH + H+ (R00243, EC 1.4.1.3). Catalysed by glutamate dehydrogenase (NAD(P)+): GLUD2 (100968515), GLUD1 (100985332).
* L-Glutamate <=> Ammonia. L-Glutamate + NADP+ + H2O <=> 2-Oxoglutarate + Ammonia + NADPH + H+ (R00248, EC 1.4.1.3). Catalysed by glutamate dehydrogenase (NAD(P)+): GLUD2, GLUD1.
* L-Arginine <=> L-Citrulline. 2 L-Arginine + 4 Oxygen + 3 NADPH + 3 H+ <=> 2 Nitric oxide + 2 L-Citrulline + 3 NADP+ + 4 H2O (R00557, EC 1.14.13.39). Catalysed by nitric-oxide synthase, brain: NOS1 (100996089); nitric-oxide synthase, inducible: NOS2 (100976546); nitric-oxide synthase, endothelial: NOS3 (100974638).
* L-Glutamine => Ammonia. L-Glutamine + H2O <=> L-Glutamate + Ammonia (R00256, EC 3.5.1.2, 6.3.5.5). Catalysed by glutaminase: GLS2 (100969815), GLS (100996151); carbamoyl-phosphate synthase / aspartate carbamoyltransferase / dihydroorotase: CAD.
* 2-Oxoglutarate => L-Glutamate. L-Alanine + 2-Oxoglutarate <=> Pyruvate + L-Glutamate (R00258, EC 2.6.1.2). Catalysed by alanine transaminase: GPT2 (100975011), GPT (129398487).
* 2-Oxoglutarate => L-Glutamate. L-Aspartate + 2-Oxoglutarate <=> Oxaloacetate + L-Glutamate (R00355, EC 2.6.1.1). Catalysed by aspartate aminotransferase, cytoplasmic: GOT1L1 (100973276), GOT1 (100991554); aspartate aminotransferase, mitochondrial: GOT2 (100992238).

Modules complete in this genome:
* Urea cycle (M00029)
* Arginine biosynthesis, ornithine => arginine (M00844)
